Vesicle trafficking > post-Golgi trafficking > vesicle tethering > TRAPP-III-complex-specific components > component TRAPPC12
Allium sativum, MapMan bin assignment (PLAZA 5.0)

Identifier: 22.3.4.7.3
Parent bin: Vesicle trafficking > post-Golgi trafficking > vesicle tethering > TRAPP-III-complex-specific components

Genes assigned to this bin (1):
- Asa5G03112
